Organism: Elaeis guineensis
Source: MapMan bin assignment (PLAZA 5.0)

Genes assigned to this bin (1):
- p5.00_sc00010_p0006

MapMan bin: Protein modification > lipidation > glycophosphatidylinositol (GPI) anchor addition > GPI pre-assembly > phosphodiesterase (PIG-O)
Identifier: 18.3.4.1.8
Parent bin: Protein modification > lipidation > glycophosphatidylinositol (GPI) anchor addition > GPI pre-assembly
